A KEGG organism pathway
Organism: Aeromonas salmonicida subsp. salmonicida A449 (Prokaryotes > Bacteria > other Gammaproteobacteria > Aeromonas)
Projected from a reference pathway through KEGG orthologs, so not all of it need apply to this organism.

Reaction sequence 1:
Step 1: Nitrate => Nitrite. Nitrite + Acceptor + H2O <=> Nitrate + Reduced acceptor (R00798, EC 1.7.99.-). Catalysed by nitrate reductase (cytochrome): napA (ASA_2771); nitrate reductase (cytochrome), electron transfer subunit: napB (ASA_2768). Alternatively: 2 Ferrocytochrome + Nitrate <=> 2 Ferricytochrome + Nitrite + H2O (R03071, EC 1.9.6.1). Catalysed by nitrate reductase (cytochrome): napA.
Step 2: Nitrite => Ammonia. Ammonia + 3 NAD+ + 2 H2O <=> Nitrite + 3 NADH + 3 H+ (R00787, EC 1.7.1.15). Catalysed by nitrite reductase (NADH) large subunit: nirB (ASA_0196); nitrite reductase (NADH) small subunit: nirD (ASA_0194). Alternatively: Ammonia + 2 H2O + 6 Ferricytochrome c <=> Nitrite + 6 Ferrocytochrome c + 6 H+ (R05712, EC 1.7.2.2). Catalysed by nitrite reductase (cytochrome c-552): nrfA (ASA_2321).

Further reactions:
  Carbamoyl phosphate => Carbamate. ATP + Carbamate <=> ADP + Carbamoyl phosphate (R01395, EC 2.7.2.2). Catalysed by carbamate kinase: arcC (ASA_0223).
  Ammonia => L-Glutamine. ATP + L-Glutamate + Ammonia <=> ADP + Orthophosphate + L-Glutamine (R00253, EC 6.3.1.2). Catalysed by glutamine synthetase: glnA (ASA_0172), glnA (ASA_4120).
  L-Glutamate <=> Ammonia. L-Glutamate + NAD+ + H2O <=> 2-Oxoglutarate + Ammonia + NADH + H+ (R00243, EC 1.4.1.2). Catalysed by glutamate dehydrogenase: ASA_1992.
  L-Glutamate <=> Ammonia. L-Glutamate + NADP+ + H2O <=> 2-Oxoglutarate + Ammonia + NADPH + H+ (R00248, EC 1.4.1.13, 1.4.1.4). Catalysed by glutamate dehydrogenase (NADP+): gdhA (ASA_2731); glutamate synthase (NADPH) large chain: gltB (ASA_1667); glutamate synthase (NADPH) small chain: gltD (ASA_1666).
  L-Glutamine => L-Glutamate. 2 L-Glutamate + NADP+ <=> L-Glutamine + 2-Oxoglutarate + NADPH + H+ (R00114, EC 1.4.1.13). Catalysed by glutamate synthase (NADPH) large chain: gltB; glutamate synthase (NADPH) small chain: gltD.
  CO2 => HCO3-. HCO3- + H+ <=> CO2 + H2O (R10092, EC 4.2.1.1). Catalysed by carbonic anhydrase: can (ASA_3957); carbonic anhydrase: cah (ASA_0902).
  Hydroxylamine => Ammonia. Ammonia + NAD+ + H2O <=> Hydroxylamine + NADH + H+ (R00143, EC 1.7.99.1). Catalysed by hydroxylamine reductase: hcp (ASA_3219).
  2-Nitropropane => Nitrite. Ethylnitronate + Oxygen + Reduced FMN <=> Acetaldehyde + Nitrite + FMN + H2O (R00025, EC 1.13.12.16). Catalysed by nitronate monooxygenase: ASA_3600.

Name of this pathway: Nitrogen metabolism - Aeromonas salmonicida subsp. salmonicida A449
KEGG pathway asa00910
Class: Metabolism > Energy metabolism

Modules complete in this genome:
  Dissimilatory nitrate reduction, nitrate => ammonia (M00530)
